A KEGG organism pathway
Organism: Dipodomys ordii (Ord's kangaroo rat) (Eukaryotes > Animals > Mammals > Rodents)
Projected from a reference pathway through KEGG orthologs, so not all of it need apply to this organism.

## Interactions and regulation (reference wiring, genes placed by orthology)
- Key: -> activation, -| inhibition, => induced expression, =| repressed expression, --- binding, -+- dissociation, ..> indirect effect, -/- lost interaction, ... state change.
- Calcium cation -> Prkca/Prkcb/Prkcg
- Acetylcholine -> Chrm2; Chrm4; Chrna7; Chrm1/Chrm3/Chrm5; Chrm5; Chrm3; Chrm1; Chrna7 group (Chrna7, Chrna4, Chrnb2, Chrna3, Chrnb4, Chrna6)
- Chrm2 -> Gnai1 group (Gnai1, Gnai2, Gnai3, Gnao1, Gnb1, Gnb2, Gnb3, Gnb5, Gng2, Gng3, Gng4, Gng5, Gng7, Gng8, Gng10, Gng11, Gng12, Gng13, Gngt1, Gngt2, 105983978 [GNG5], 105999255 [GNG12])
- Gnai1 group -| Cacna1a/Cacna1b
- Chrm4 -> Gnai1 group
- Chrm1 -> Gnaq/Gna11
- Gnaq/Gna11 -> Plcb2 group (Plcb2, Plcb1, Plcb4, Plcb3)
- Plcb2 group -> D-myo-Inositol 1,4,5-trisphosphate; Diacylglycerol
- Diacylglycerol -> Prkca/Prkcb/Prkcg
- D-myo-Inositol 1,4,5-trisphosphate -> Itpr1/Itpr2/Itpr3
- Chrm3 -> Gnaq/Gna11
- Chrm5 -> Gnaq/Gna11
- Gnai1 group -> Kcnj3/Kcnj6; Pik3cg/Pik3r5/Pik3r6
- Gnai1 group -| Adcy1 group (Adcy1, Adcy2, Adcy3, Adcy4, Adcy5, Adcy6, Adcy7, Adcy8, Adcy9)
- Pik3cg/Pik3r5/Pik3r6 -> Hras/Kras/Nras (indirect effect)
- Hras/Kras/Nras -> Map2k1 (indirect effect)
- Map2k1 -> Mapk3/Mapk1 (phosphorylation)
- Mapk3/Mapk1 -> Fos
- Adcy1 group -> 3',5'-Cyclic AMP
- 3',5'-Cyclic AMP -> Prkacb/Prkaca
- Prkacb/Prkaca -> Sodium cation/Calcium cation
- Prkacb/Prkaca -> Adcy1 group
- Prkacb/Prkaca -> Mapk3/Mapk1 (indirect effect)
- Sodium cation/Calcium cation -> Camk2d group (Camk2d, Camk2a, Camk2g, Camk2b, Camk4); Fyn
- Fyn -> Pik3cd group (Pik3cd, Pik3cb, Pik3ca, Pik3r1, Pik3r3, 106000559 [PIK3CA_B_D])
- Pik3cd group -> Akt1/Akt3/Akt2 (phosphorylation)
- Akt1/Akt3/Akt2 -> Bcl2
- Camk2d group -> Mapk3/Mapk1 (indirect effect)
- Mapk3/Mapk1 -> Creb1 group (Creb1, Atf4, Creb3l4, Creb3l2, Creb3l3, Creb3, Creb3l1, Creb5) (indirect effect)
- Chrna7 group -> Jak2
- Jak2 -> Pik3cd group

## Genes
- Chat (106001017): choline O-acetyltransferase [K00623; EC 2.3.1.6]
- Pik3cd (105999080): phosphatidylinositol 4,5-bisphosphate 3-kinase catalytic subunit delta isoform isoform X1 [K00922; EC 2.7.1.153]
- Pik3cb (105999614): phosphatidylinositol 4,5-bisphosphate 3-kinase catalytic subunit beta isoform [K00922; EC 2.7.1.153]
- 106000559: phosphatidylinositol 4,5-bisphosphate 3-kinase catalytic subunit delta isoform-like isoform X1 [K00922; EC 2.7.1.153]
- Pik3ca (106001473): phosphatidylinositol 4,5-bisphosphate 3-kinase catalytic subunit alpha isoform isoform X1 [K00922; EC 2.7.1.153]
- Ache (105997354): acetylcholinesterase [K01049; EC 3.1.1.7]
- Bcl2 (105987599): apoptosis regulator Bcl-2 [K02161]
- Pik3r1 (105985370): phosphatidylinositol 3-kinase regulatory subunit alpha isoform X1 [K02649]
- Pik3r3 (105986178): phosphatidylinositol 3-kinase regulatory subunit gamma [K02649]
- Prkca (106003156): protein kinase C alpha type [K02677; EC 2.7.11.13]
- Hras (105998617): GTPase HRas isoform X1 [K02833]
- Chrm1 (105995415): muscarinic acetylcholine receptor M1 [K04129]
- Chrm2 (105989551): muscarinic acetylcholine receptor M2 [K04130]
- Chrm3 (105980450): muscarinic acetylcholine receptor M3 [K04131]
- Chrm4 (105996053): muscarinic acetylcholine receptor M4 [K04132]
- Chrm5 (105984254): muscarinic acetylcholine receptor M5 [K04133]
- Cacna1a (105999228): voltage-dependent P/Q-type calcium channel subunit alpha-1A [K04344]
- Prkacb (105987133): cAMP-dependent protein kinase catalytic subunit beta isoform X1 [K04345; EC 2.7.11.11]
- Prkaca (105999274): cAMP-dependent protein kinase catalytic subunit alpha [K04345; EC 2.7.11.11]
- Gng12 (105988759): guanine nucleotide-binding protein G(I)/G(S)/G(O) subunit gamma-12 [K04347]
- 105999255: guanine nucleotide-binding protein G(I)/G(S)/G(O) subunit gamma-12 [K04347]
- Map2k1 (105981136): dual specificity mitogen-activated protein kinase kinase 1 [K04368; EC 2.7.12.2]
- Mapk3 (105981830): mitogen-activated protein kinase 3 [K04371; EC 2.7.11.24]
- Mapk1 (105997225): mitogen-activated protein kinase 1 [K04371; EC 2.7.11.24]
- Atf4 (105992070): cyclic AMP-dependent transcription factor ATF-4 [K04374]
- Fos (105986734): proto-oncogene c-Fos [K04379]
- Jak2 (105987218): tyrosine-protein kinase JAK2 [K04447; EC 2.7.10.2]
- Akt1 (105983045): RAC-alpha serine/threonine-protein kinase [K04456; EC 2.7.11.1]
- Akt3 (105986533): RAC-gamma serine/threonine-protein kinase isoform X1 [K04456; EC 2.7.11.1]
- Akt2 (105998099): RAC-beta serine/threonine-protein kinase [K04456; EC 2.7.11.1]
- Camk2d (105991220): calcium/calmodulin-dependent protein kinase type II subunit delta isoform X1 [K04515; EC 2.7.11.17]
- Camk2a (105992583): calcium/calmodulin-dependent protein kinase type II subunit alpha isoform X1 [K04515; EC 2.7.11.17]
- Camk2g (105992642): calcium/calmodulin-dependent protein kinase type II subunit gamma [K04515; EC 2.7.11.17]
- Camk2b (105998261): calcium/calmodulin-dependent protein kinase type II subunit beta [K04515; EC 2.7.11.17]
- Gnao1 (105994456): guanine nucleotide-binding protein G(o) subunit alpha [K04534]
- Gnb1 (105999584): guanine nucleotide-binding protein G(I)/G(S)/G(T) subunit beta-1 [K04536]
- Gnb2 (105997382): guanine nucleotide-binding protein G(I)/G(S)/G(T) subunit beta-2 [K04537]
- Gnb5 (105981056): guanine nucleotide-binding protein subunit beta-5 [K04539]
- Gng3 (105995510): guanine nucleotide-binding protein G(I)/G(S)/G(O) subunit gamma-3 [K04540]
- Gng4 (105984475): guanine nucleotide-binding protein G(I)/G(S)/G(O) subunit gamma-4 [K04541]
- 105983978: guanine nucleotide-binding protein G(I)/G(S)/G(O) subunit gamma-5 [K04542]
- Gng5 (105987029): guanine nucleotide-binding protein G(I)/G(S)/G(O) subunit gamma-5 [K04542]
- Gng7 (105990399): guanine nucleotide-binding protein G(I)/G(S)/G(O) subunit gamma-7 [K04543]
- Gng8 (105998082): guanine nucleotide-binding protein G(I)/G(S)/G(O) subunit gamma-8 [K04544]
- Gng10 (105990783): guanine nucleotide-binding protein G(I)/G(S)/G(O) subunit gamma-10 [K04545]
- Gng11 (105992918): guanine nucleotide-binding protein G(I)/G(S)/G(O) subunit gamma-11 [K04546]
- Gng13 (105982041): guanine nucleotide-binding protein G(I)/G(S)/G(O) subunit gamma-13 [K04547]
- Gngt1 (105992930): guanine nucleotide-binding protein G(T) subunit gamma-T1 [K04548]
- Gngt2 (106003014): guanine nucleotide-binding protein G(I)/G(S)/G(O) subunit gamma-T2 [K04549]
- Gnai1 (105992957): guanine nucleotide-binding protein G(i) subunit alpha [K04630]
- Gnai2 (105994573): guanine nucleotide-binding protein G(i) subunit alpha [K04630]
- Gnai3 (105997470): guanine nucleotide-binding protein G(i) subunit alpha [K04630]
- Gnaq (105987253): guanine nucleotide-binding protein G(q) subunit alpha [K04634]
- Gna11 (105990272): guanine nucleotide-binding protein subunit alpha-11 [K04635]
- Chrna3 (105982373): nicotinic acetylcholine receptor alpha-3 [K04805]
- Chrna4 (105996326): nicotinic acetylcholine receptor alpha-4 [K04806]
- Chrna6 (105992177): nicotinic acetylcholine receptor alpha-6 [K04808]
- Chrna7 (105982412): nicotinic acetylcholine receptor alpha-7 [K04809]
- Chrnb2 (105984889): nicotinic acetylcholine receptor beta-2 [K04813]
- Chrnb4 (105982371): nicotinic acetylcholine receptor beta-4 [K04815]
- Cacna1b (105995560): voltage-dependent N-type calcium channel subunit alpha-1B [K04849]
- Cacna1c (105991064): voltage-dependent L-type calcium channel subunit alpha-1C [K04850]
- Cacna1d (105996591): voltage-dependent L-type calcium channel subunit alpha-1D isoform X1 [K04851]
- Cacna1f (105997824): voltage-dependent L-type calcium channel subunit alpha-1F [K04853]
- Cacna1s (105986412): voltage-dependent L-type calcium channel subunit alpha-1S [K04857]
- Kcnq1 (105989052): potassium voltage-gated channel KQT-like subfamily member 1 [K04926]
- Kcnq2 (105996315): potassium voltage-gated channel KQT-like subfamily member 2 [K04927]
- Kcnq3 (105992301): potassium voltage-gated channel KQT-like subfamily member 3 [K04928]
- Kcnq4 (105986031): potassium voltage-gated channel KQT-like subfamily member 4 [K04929]
- Kcnq5 (105998810): potassium voltage-gated channel KQT-like subfamily member 5 [K04930]
- Itpr1 (105981338): inositol 1,4,5-trisphosphate receptor type 1 isoform X1 [K04958]
- Itpr2 (106001099): inositol 1,4,5-trisphosphate receptor type 2 isoform X1 [K04959]
- Itpr3 (105999871): inositol 1,4,5-trisphosphate receptor type 3 isoform X1 [K04960]
- Kcnj2 (106003043): potassium inwardly-rectifying channel subfamily J member 2 [K04996]
- Kcnj3 (105994631): potassium inwardly-rectifying channel subfamily J member 3 [K04997]
- Kcnj6 (105994066): potassium inwardly-rectifying channel subfamily J member 6 [K05000]
- Kcnj12 (105985778): potassium inwardly-rectifying channel subfamily J member 12/18 [K05005]
- Kcnj14 (105994131): potassium inwardly-rectifying channel subfamily J member 14 [K05007]
- Fyn (105998151): tyrosine-protein kinase Fyn [K05703; EC 2.7.10.2]
- Plcb2 (105981148): 1-phosphatidylinositol 4,5-bisphosphate phosphodiesterase beta-2 [K05858; EC 3.1.4.11]
- Plcb1 (105981715): 1-phosphatidylinositol 4,5-bisphosphate phosphodiesterase beta-1 isoform X1 [K05858; EC 3.1.4.11]
- Plcb4 (105981749): 1-phosphatidylinositol 4,5-bisphosphate phosphodiesterase beta-4 [K05858; EC 3.1.4.11]
- Plcb3 (105989246): 1-phosphatidylinositol 4,5-bisphosphate phosphodiesterase beta-3 [K05858; EC 3.1.4.11]
- Camk4 (105988651): LOW QUALITY PROTEIN: calcium/calmodulin-dependent protein kinase type IV [K05869; EC 2.7.11.17]
- Creb1 (105980592): cyclic AMP-responsive element-binding protein 1 isoform X1 [K05870]
- Gnb3 (105991079): guanine nucleotide-binding protein G(I)/G(S)/G(T) subunit beta-3 [K07825]
- Gng2 (105982679): guanine nucleotide-binding protein G(I)/G(S)/G(O) subunit gamma-2 [K07826]
- Kras (105992272): GTPase KRas isoform X1 [K07827]
- Nras (105991947): GTPase NRas [K07828]
- Adcy1 (105998287): adenylate cyclase type 1 [K08041; EC 4.6.1.1]
- Adcy2 (105983849): adenylate cyclase type 2 [K08042; EC 4.6.1.1]
- Adcy3 (105983683): adenylate cyclase type 3 isoform X1 [K08043; EC 4.6.1.1]
- Adcy4 (105992475): adenylate cyclase type 4 [K08044; EC 4.6.1.1]
- Adcy5 (105987907): adenylate cyclase type 5 [K08045; EC 4.6.1.1]
- Adcy6 (105987548): adenylate cyclase type 6 [K08046; EC 4.6.1.1]
- Adcy7 (105994440): adenylate cyclase type 7 isoform X1 [K08047; EC 4.6.1.1]
- Adcy8 (105992323): adenylate cyclase type 8 isoform X1 [K08048; EC 4.6.1.1]
- Adcy9 (105981874): adenylate cyclase type 9 [K08049; EC 4.6.1.1]
- Creb5 (105991729): cyclic AMP-responsive element-binding protein 5 isoform X1 [K09047]
- Creb3l4 (105984920): cyclic AMP-responsive element-binding protein 3-like protein 4 [K09048]
- Creb3l2 (105989574): cyclic AMP-responsive element-binding protein 3-like protein 2 [K09048]
- Creb3l3 (105990397): cyclic AMP-responsive element-binding protein 3-like protein 3 [K09048]
- Creb3 (105993372): cyclic AMP-responsive element-binding protein 3 isoform X1 [K09048]
- Creb3l1 (105996036): cyclic AMP-responsive element-binding protein 3-like protein 1 [K09048]
- Slc5a7 (105999288): solute carrier family 5 (high affinity choline transporter), member 7 [K14387]
- Slc18a3 (106001040): MFS transporter, DHA1 family, solute carrier family 18 (vesicular acetylcholine transporter), member A3 [K14636]
- Prkcb (105981822): protein kinase C beta type [K19662; EC 2.7.11.13]
- Prkcg (105994311): protein kinase C gamma type isoform X1 [K19663; EC 2.7.11.13]
- Pik3cg (105999671): phosphatidylinositol 4,5-bisphosphate 3-kinase catalytic subunit gamma isoform isoform X1 [K21289; EC 2.7.1.153]
- Pik3r5 (105983204): phosphoinositide 3-kinase regulatory subunit 5 isoform X1 [K21290]
- Pik3r6 (105983274): LOW QUALITY PROTEIN: phosphoinositide 3-kinase regulatory subunit 6 [K21290]

This pathway is Cholinergic synapse - Dipodomys ordii (Ord's kangaroo rat).
KEGG pathway dord04725
Class: Organismal Systems > Nervous system

Acetylcholine (ACh) is a neurotransmitter widely distributed in the central (and also peripheral, autonomic and enteric) nervous system (CNS). In the CNS, ACh facilitates many functions, such as learning, memory, attention and motor control. When released in the synaptic cleft, ACh binds to two distinct types of receptors: Ionotropic nicotinic acetylcholine receptors (nAChR) and metabotropic muscarinic acetylcholine receptors (mAChRs). The activation of nAChR by ACh leads to the rapid influx of Na+ and Ca2+ and subsequent cellular depolarization. Activation of mAChRs is relatively slow (milliseconds to seconds) and, depending on the subtypes present (M1-M5), they directly alter cellular homeostasis of phospholipase C, inositol trisphosphate, cAMP, and free calcium. In the cleft, ACh may also be hydrolyzed by acetylcholinesterase (AChE) into choline and acetate. The choline derived from ACh hydrolysis is recovered by a presynaptic high-affinity choline transporter (CHT).
